Isopentenyl diphosphate biosynthesis via mevalonate pathway in Aspergillus eucalypticola CBS 122712

Class: Isoprenoid biosynthesis. Proteins placed by automatic annotation (unreviewed entries).

Sub-pathway: isopentenyl diphosphate from (R)-mevalonate
Step 1 of 3: mevalonate kinase (EC 2.7.1.36). Genes: BO83DRAFT_382674 (A0A317UMW4)
  (R)-mevalonate + ATP = (R)-5-phosphomevalonate + ADP + H(+) [RHEA:17065]
Step 2 of 3: phosphomevalonate kinase (EC 2.7.4.2). Genes: BO83DRAFT_308846 (A0A317W0H4)
  (R)-5-phosphomevalonate + ATP = (R)-5-diphosphomevalonate + ADP [RHEA:16341]
Step 3 of 3: diphosphomevalonate decarboxylase (EC 4.1.1.33). Genes: BO83DRAFT_441494 (A0A317UNW0)
  (R)-5-diphosphomevalonate + ATP = isopentenyl diphosphate + ADP + CO2 + phosphate [RHEA:23732]
